Aeromonas_bestiarum_S25_bc25_testmultiplegenomes (TheMEMOLab/SalmonMicrobialGenomeAtlas_SMGA): Nitrogen metabolism
Organism: Aeromonas bestiarum
3 reactions and 2 genes.

- H2O + NAD+ + Ammonium <-> 2 H+ + Hydroxylamine + NADH in the cytosol. NADH:hydroxylamine oxidoreductase, encoded by Aeromonas_bestiarum_S25_bc25__testmultiplegenomes.RAST.CDS.3726.
- NADH + 2 Nitric oxide + 2 O2 -> H+ + NAD+ + 2 Nitrate in the cytosol. nitric oxide dioxygenase (EC 1.14.12.17), encoded by Aeromonas_bestiarum_S25_bc25__testmultiplegenomes.RAST.CDS.807.
- NADPH + 2 Nitric oxide + 2 O2 -> H+ + NADP+ + 2 Nitrate in the cytosol. nitric oxide dioxygenase (EC 1.14.12.17), encoded by Aeromonas_bestiarum_S25_bc25__testmultiplegenomes.RAST.CDS.807.